LPS lipid A biosynthesis in Deinobacterium chartae

Class: Bacterial outer membrane biogenesis. Proteins placed by automatic annotation (unreviewed entries).

Member: UDP-N-acetylglucosamine diphosphorylase (EC 2.7.7.23); glucosamine-1-phosphate N-acetyltransferase (EC 2.3.1.157). Genes: glmU (HNR42_003094, A0A841I1F5)
  N-acetyl-alpha-D-glucosamine 1-phosphate + UTP + H(+) = UDP-N-acetyl-alpha-D-glucosamine + diphosphate [RHEA:13509]
  alpha-D-glucosamine 1-phosphate + acetyl-CoA = N-acetyl-alpha-D-glucosamine 1-phosphate + CoA + H(+) [RHEA:13725]
